A KEGG organism pathway
Organism: Thermus oshimai (Prokaryotes > Bacteria > Deinococcota > Thermus)
Genes are placed on KEGG's reference pathway by orthology. The organism may not use every step.

Genes:
* Theos_0658: D-alanine--D-alanine ligase [K01921; EC 6.3.2.4]
* Theos_2020: alanine racemase [K01775; EC 5.1.1.1]
* Theos_1122: UDP-N-acetylmuramyl pentapeptide synthase [K01929; EC 6.3.2.10]
* Theos_1124: UDP-N-acetylmuramyl pentapeptide phosphotransferase/UDP-N-acetylglucosamine-1-phosphate transferase [K01000; EC 2.7.8.13]
* Theos_1127: UDP-N-acetylglucosamine:LPS N-acetylglucosamine transferase [K02563; EC 2.4.1.227]

Name of this pathway: Vancomycin resistance - Thermus oshimai
KEGG pathway tos01502
Class: Human Diseases > Drug resistance: antimicrobial

Vancomycin (VCM) is a glycopeptide antibiotic agent that inhibits the synthesis of peptidolgycan in the production of bacterial cell walls. It is active in most Gram-positive bacteria and acts by binding to the D-Ala-D-Ala C-terminus of pentapeptide, thus blocking the addition of subunits to the peptidoglycan backbone. The resistance to VCM was first described among enterococci in the late 1980s in Europe. Subsequently, vancomycin-resistant enteococci (VRE) have been observed in many countries. The genes encoding resistance are carried on plasmids that can tranfer themselves from cell to cell and on tranponsons that can jump from plamids to the chromosome. Up to now, at least six resistance operon types are characterized, namely VanA, VanB, VanC, VanD, VanE and VanG. The VanA and VanB operons are detected on plasmids or in the chromosome, whereas the rest are found in the chromosome. In addition, Streptomyces, which is non-pathogenic, non-glycopeptide-producing actinomycete, also shows high-level resistance to VCM. In Streptomyces, novel genes (vanK and vanJ) are characterized with no counterparts found in the resistance clusters of pathogenic bacteria. The expression of vancomycin resistance pathway is induced by the VanS-VanR two component system, and D-Ala-D-Lac or D-Ala-D-Ser dipsipeptides are formed in place of D-Ala-D-Ala dipeptide. Thus, VCM cannot bind to pentadepsipeptide[D-Lac] or pentadepsipeptide[D-Ser]. The D-Ala-D-Lac variation shows high levels of resistance to VCM, especially in VanA type, wheras the D-Ala-D-Ser variation shows low levels of resistance. The modified pepidoglycan can interact with cross-linking enzymes (PBPs), thus cell wall is successfully formed.
